MapMan bin: Multi-process regulation > calcium-dependent signalling
Species: Coffea canephora
Database: MapMan bin assignment (PLAZA 5.0)
Identifier: 27.7
Parent bin: Multi-process regulation
Child terms with annotated genes: Multi-process regulation > calcium-dependent signalling > calcium sensor (CaM) (3); Multi-process regulation > calcium-dependent signalling > calcium sensor (CML) (46); Multi-process regulation > calcium-dependent signalling > SnRK2-interacting calcium sensor activities (5); Multi-process regulation > calcium-dependent signalling > calcium sensor and kinase (CPK) (17); Multi-process regulation > calcium-dependent signalling > calcium sensor and kinase (CCaMK) (1); Multi-process regulation > calcium-dependent signalling > CBL-CIPK calcium sensor and kinase complex (26)

Multi-process regulation > calcium-dependent signalling > calcium sensor (CaM) (3):
Cc04_g09200 Cc01_g06770 Cc06_g22690

Multi-process regulation > calcium-dependent signalling > calcium sensor (CML) (46):
- Cc00_g00950
- Cc00_g08880
- Cc00_g11430
- Cc00_g17400
- Cc01_g06770
- Cc01_g09090
- Cc01_g16010
- Cc02_g03980
- Cc02_g09250
- Cc02_g18730
- Cc02_g36580
- Cc03_g04430
- Cc03_g07790
- Cc03_g12870
- Cc04_g06360
- Cc04_g07750
- Cc04_g09200
- Cc04_g15840
- Cc05_g13650
- Cc05_g15620
- Cc06_g00140
- Cc06_g01250
- Cc06_g06880
- Cc06_g06970
- Cc06_g08110
- Cc06_g18120
- Cc06_g18530
- Cc06_g22690
- Cc07_g00660
- Cc07_g03480
- Cc07_g05200
- Cc07_g08080
- Cc07_g19000
- Cc08_g03390
- Cc08_g15500
- Cc09_g01720
- Cc10_g01180
- Cc10_g03450
- Cc10_g10380
- Cc10_g13600
- Cc10_g13610
- Cc10_g13620
- Cc10_g13630
- Cc11_g07150
- Cc11_g10980
- Cc11_g12860

Multi-process regulation > calcium-dependent signalling > SnRK2-interacting calcium sensor activities (5):
Cc02_g16650 Cc02_g16670 Cc02_g26870 Cc02_g30600 Cc02_g31630

Multi-process regulation > calcium-dependent signalling > calcium sensor and kinase (CPK) (17):
- Cc00_g05800
- Cc00_g11430
- Cc00_g17400
- Cc00_g20310
- Cc02_g09250
- Cc04_g15840
- Cc05_g13650
- Cc06_g01250
- Cc06_g06880
- Cc06_g06970
- Cc06_g16880
- Cc07_g10750
- Cc08_g15500
- Cc09_g01720
- Cc09_g10860
- Cc10_g01180
- Cc10_g10380

Multi-process regulation > calcium-dependent signalling > calcium sensor and kinase (CCaMK) (1):
Cc08_g09570

Multi-process regulation > calcium-dependent signalling > CBL-CIPK calcium sensor and kinase complex (26):
Cc00_g01990, Cc01_g06690, Cc01_g15130, Cc01_g15180, Cc01_g21910, Cc02_g01590, Cc02_g05560, Cc02_g12820, Cc02_g15160, Cc02_g15170, Cc02_g39880, Cc03_g00120, Cc03_g04600, Cc04_g05060, Cc05_g15300, Cc06_g00520, Cc06_g08360, Cc06_g13630, Cc06_g15160, Cc08_g07840, Cc08_g10540, Cc08_g11190, Cc08_g16210, Cc08_g16220, Cc09_g00170,
Cc10_g08230
